Lipid metabolism > fatty acid biosynthesis > plastidial fatty acid synthase (ptFAS) system > termination of fatty acid chains > palmitoyl-ACP thioesterase (FATB)
Musa acuminata, MapMan bin assignment (PLAZA 5.0)

Identifier: 5.1.4.7.2
Parent bin: Lipid metabolism > fatty acid biosynthesis > plastidial fatty acid synthase (ptFAS) system > termination of fatty acid chains

Genes assigned to this bin (5):
Ma02_g18720, Ma05_g27160, Ma06_g02430, Ma07_g24460, Ma09_g29260
